# Folate biosynthesis - Alteromonas stellipolaris R10SW13
KEGG pathway aaw00790
Organism: Alteromonas stellipolaris R10SW13 (Prokaryotes > Bacteria > other Gammaproteobacteria > Alteromonas)
The steps and any description are KEGG's general ones. This genome's genes are matched to them by orthology.
Class: Metabolism > Metabolism of cofactors and vitamins

## Tetrahydrofolate biosynthesis, GTP => THF (module M00126, complete in this genome)
1. GTP => Formamidopyrimidine nucleoside triphosphate. GTP + H2O <=> Formamidopyrimidine nucleoside triphosphate (R00428, EC 3.5.4.16). Catalysed by GTP cyclohydrolase IA: folE (AVL56_18075).
2. Formamidopyrimidine nucleoside triphosphate => 2,5-Diaminopyrimidine nucleoside triphosphate. Formamidopyrimidine nucleoside triphosphate + H2O <=> 2,5-Diaminopyrimidine nucleoside triphosphate + Formate (R05046, EC 3.5.4.16). Catalysed by GTP cyclohydrolase IA: folE.
3. 2,5-Diaminopyrimidine nucleoside triphosphate <=> 2,5-Diamino-6-(5'-triphosphoryl-3',4'-trihydroxy-2'-oxopentyl)-amino-4-oxopyrimidine (R05048, EC 3.5.4.16). Catalysed by GTP cyclohydrolase IA: folE.
4. 2,5-Diamino-6-(5'-triphosphoryl-3',4'-trihydroxy-2'-oxopentyl)-amino-4-oxopyrimidine => 7,8-Dihydroneopterin 3'-triphosphate. 7,8-Dihydroneopterin 3'-triphosphate + H2O <=> 2,5-Diamino-6-(5'-triphosphoryl-3',4'-trihydroxy-2'-oxopentyl)-amino-4-oxopyrimidine (R04639, EC 3.5.4.16). Catalysed by GTP cyclohydrolase IA: folE.
5. 7,8-Dihydroneopterin 3'-triphosphate => Dihydroneopterin phosphate. 7,8-Dihydroneopterin 3'-triphosphate + H2O <=> Dihydroneopterin phosphate + Diphosphate (R04638, EC 3.6.1.67). Catalysed by dihydroneopterin triphosphate diphosphatase: AVL56_08970.
6. Dihydroneopterin phosphate => 7,8-Dihydroneopterin. Reaction R04621. No gene is listed for this step.
Alternative to steps 5-6: 7,8-Dihydroneopterin 3'-triphosphate => 7,8-Dihydroneopterin. 7,8-Dihydroneopterin 3'-triphosphate + 3 H2O <=> 7,8-Dihydroneopterin + 3 Orthophosphate (R04620, EC 3.1.3.1). Catalysed by alkaline phosphatase: AVL56_13860; alkaline phosphatase D: AVL56_17470.
7. 7,8-Dihydroneopterin => 6-(Hydroxymethyl)-7,8-dihydropterin. 7,8-Dihydroneopterin <=> Glycolaldehyde + 6-(Hydroxymethyl)-7,8-dihydropterin (R03504, EC 4.1.2.25). Catalysed by 7,8-dihydroneopterin aldolase/epimerase/oxygenase: AVL56_03490.
8. 6-(Hydroxymethyl)-7,8-dihydropterin => 6-Hydroxymethyl-7,8-dihydropterin diphosphate. ATP + 6-(Hydroxymethyl)-7,8-dihydropterin <=> AMP + 6-Hydroxymethyl-7,8-dihydropterin diphosphate (R03503, EC 2.7.6.3). Catalysed by 2-amino-4-hydroxy-6-hydroxymethyldihydropteridine diphosphokinase: AVL56_03495, AVL56_17795.
9. From the product of step 7: 6-(Hydroxymethyl)-7,8-dihydropterin => Dihydropteroate. 6-(Hydroxymethyl)-7,8-dihydropterin + 4-Aminobenzoate <=> Dihydropteroate + H2O (R03066, EC 2.5.1.15). Catalysed by dihydropteroate synthase: folP (AVL56_06400).
10. From the product of step 8: 6-Hydroxymethyl-7,8-dihydropterin diphosphate => Dihydropteroate. 6-Hydroxymethyl-7,8-dihydropterin diphosphate + 4-Aminobenzoate <=> Diphosphate + Dihydropteroate (R03067, EC 2.5.1.15). Catalysed by dihydropteroate synthase: folP.
11. Dihydropteroate => Dihydrofolate. ATP + Dihydropteroate + L-Glutamate <=> ADP + Orthophosphate + Dihydrofolate (R02237, EC 6.3.2.12, 6.3.2.17). Catalysed by dihydrofolate synthase / folylpolyglutamate synthase: AVL56_12565.
12. Dihydrofolate <=> Tetrahydrofolate. Tetrahydrofolate + NAD+ <=> Dihydrofolate + NADH + H+ (R00936, EC 1.5.1.3). Catalysed by dihydrofolate reductase: AVL56_02760. Alternatively: Tetrahydrofolate + NADP+ <=> Dihydrofolate + NADPH + H+ (R00939, EC 1.5.1.3). Catalysed by dihydrofolate reductase: AVL56_02760.

## Molybdenum cofactor biosynthesis, GTP => molybdenum cofactor (module M00880, complete in this genome)
1. GTP => (8S)-3',8-Cyclo-7,8-dihydroguanosine 5'-triphosphate. GTP + S-Adenosyl-L-methionine + Reduced acceptor <=> (8S)-3',8-Cyclo-7,8-dihydroguanosine 5'-triphosphate + 5'-Deoxyadenosine + L-Methionine + Acceptor (R09394, EC 4.1.99.22). Catalysed by GTP 3',8-cyclase: moaA (AVL56_08335).
2. (8S)-3',8-Cyclo-7,8-dihydroguanosine 5'-triphosphate => Precursor Z. (8S)-3',8-Cyclo-7,8-dihydroguanosine 5'-triphosphate + H2O <=> Precursor Z + Diphosphate (R11372, EC 4.6.1.17). Catalysed by cyclic pyranopterin monophosphate synthase: moaC (AVL56_11540).
3. Precursor Z => Molybdopterin. Precursor Z + 2 Thiocarboxy-[sulfur-carrier protein] <=> Molybdopterin + 2 Sulfur-carrier protein (R09395, EC 2.8.1.12). Catalysed by molybdopterin synthase catalytic subunit: AVL56_11530.
4. Molybdopterin => Adenylated molybdopterin. ATP + Molybdopterin <=> Diphosphate + Adenylated molybdopterin (R09726, EC 2.7.7.75). Catalysed by molybdopterin adenylyltransferase: AVL56_11545.
5. Adenylated molybdopterin => Molybdoenzyme molybdenum cofactor. Adenylated molybdopterin + Molybdate <=> Molybdoenzyme molybdenum cofactor + AMP + H2O (R09735, EC 2.10.1.1). Catalysed by molybdopterin molybdotransferase: AVL56_05975.

## PreQ1 biosynthesis, GTP => 7-Aminomethyl-7-deazaguanine (module M00988, partly present)
1. GTP => Formamidopyrimidine nucleoside triphosphate. Reaction R00428 (folE), as in step 1 of module M00126.
2. Formamidopyrimidine nucleoside triphosphate => 2,5-Diaminopyrimidine nucleoside triphosphate. Reaction R05046 (folE), as in step 2 of module M00126.
3. 2,5-Diaminopyrimidine nucleoside triphosphate => 2,5-Diamino-6-(5'-triphosphoryl-3',4'-trihydroxy-2'-oxopentyl)-amino-4-oxopyrimidine. Reaction R05048 (folE), as in step 3 of module M00126.
4. 2,5-Diamino-6-(5'-triphosphoryl-3',4'-trihydroxy-2'-oxopentyl)-amino-4-oxopyrimidine => 7,8-Dihydroneopterin 3'-triphosphate. Reaction R04639 (folE), as in step 4 of module M00126.
5. 7,8-Dihydroneopterin 3'-triphosphate => 6-Carboxy-5,6,7,8-tetrahydropterin. Reaction R09959. No gene is listed for this step.
6. 6-Carboxy-5,6,7,8-tetrahydropterin => 7-Carboxy-7-carbaguanine. 6-Carboxy-5,6,7,8-tetrahydropterin <=> 7-Carboxy-7-carbaguanine + Ammonia (R10002, EC 4.3.99.3). Catalysed by 7-carboxy-7-deazaguanine synthase: AVL56_09315.
7. 7-Carboxy-7-carbaguanine => 7-Cyano-7-carbaguanine. 2 ATP + Ammonia + 7-Carboxy-7-carbaguanine <=> 2 AMP + 2 Diphosphate + 7-Cyano-7-carbaguanine (R09978, EC 6.3.4.20). Catalysed by 7-cyano-7-deazaguanine synthase: AVL56_09320.
8. 7-Cyano-7-carbaguanine => 7-Aminomethyl-7-carbaguanine. 7-Aminomethyl-7-carbaguanine + 2 NADP+ <=> 7-Cyano-7-carbaguanine + 2 NADPH + 2 H+ (R07605, EC 1.7.1.13). Catalysed by 7-cyano-7-deazaguanine reductase: queF (AVL56_04745).

## Further reactions
GTP => 2,5-Diamino-6-(5-phospho-D-ribosylamino)pyrimidin-4(3H)-one. GTP + 4 H2O <=> Formate + 2,5-Diamino-6-(5-phospho-D-ribosylamino)pyrimidin-4(3H)-one + 2 Orthophosphate (R00425, EC 3.5.4.25). Catalysed by GTP cyclohydrolase II: AVL56_01010; 3,4-dihydroxy 2-butanone 4-phosphate synthase / GTP cyclohydrolase II: AVL56_13245.
7,8-Dihydroneopterin 3'-triphosphate <=> 7,8-Dihydromonapterin 3'-triphosphate (R11082, EC 5.1.99.7). Catalysed by D-erythro-7,8-dihydroneopterin triphosphate epimerase: folX (AVL56_08245).
7,8-Dihydroneopterin => 7,8-Dihydroxanthopterin. 7,8-Dihydroneopterin + Oxygen <=> 7,8-Dihydroxanthopterin + Formate + Glycolaldehyde (R11037, EC 1.13.11.81). Catalysed by 7,8-dihydroneopterin aldolase/epimerase/oxygenase: AVL56_03490.
7,8-Dihydroneopterin <=> 7,8-Dihydromonapterin (R11073, EC 5.1.99.8). Catalysed by 7,8-dihydroneopterin aldolase/epimerase/oxygenase: AVL56_03490.
Dihydrofolate <=> Folate. Dihydrofolate + NAD+ <=> Folate + NADH + H+ (R02235, EC 1.5.1.3). Catalysed by dihydrofolate reductase: AVL56_02760.
Folate => Tetrahydrofolate. Tetrahydrofolate + 2 NAD+ <=> Folate + 2 NADH + 2 H+ (R00937, EC 1.5.1.3). Catalysed by dihydrofolate reductase: AVL56_02760.
Tetrahydrofolate <=> THF-L-glutamate. ATP + Tetrahydrofolate + L-Glutamate <=> ADP + Orthophosphate + THF-L-glutamate (R00942, EC 6.3.2.17). Catalysed by dihydrofolate synthase / folylpolyglutamate synthase: AVL56_12565.
Folate => Tetrahydrofolate. Tetrahydrofolate + 2 NADP+ <=> Folate + 2 NADPH + 2 H+ (R00940, EC 1.5.1.3). Catalysed by dihydrofolate reductase: AVL56_02760.
Dihydrofolate <=> Folate. Dihydrofolate + NADP+ <=> Folate + NADPH + H+ (R02236, EC 1.5.1.3). Catalysed by dihydrofolate reductase: AVL56_02760.
Tetrahydrobiopterin => 4a-Hydroxytetrahydrobiopterin. L-Phenylalanine + Tetrahydrobiopterin + Oxygen <=> L-Tyrosine + 4a-Hydroxytetrahydrobiopterin (R07211, EC 1.14.16.1). Catalysed by phenylalanine-4-hydroxylase: phhA (AVL56_09830).
4a-Hydroxytetrahydrobiopterin => Dihydrobiopterin. 4a-Hydroxytetrahydrobiopterin <=> Dihydrobiopterin + H2O (R04734, EC 4.2.1.96). Catalysed by 4a-hydroxytetrahydrobiopterin dehydratase: AVL56_11355.
7,8-Dihydrobiopterin => Tetrahydrobiopterin. Tetrahydrobiopterin + NADP+ <=> 7,8-Dihydrobiopterin + NADPH + H+ (R11765, EC 1.5.1.3, 1.5.1.33). Catalysed by dihydrofolate reductase: AVL56_02760; pteridine reductase: AVL56_07495.
Molybdoenzyme molybdenum cofactor => Guanylyl molybdenum cofactor. Molybdoenzyme molybdenum cofactor + GTP <=> Guanylyl molybdenum cofactor + Diphosphate (R11581, EC 2.7.7.77). Catalysed by molybdenum cofactor guanylyltransferase: AVL56_12250.
Molybdoenzyme molybdenum cofactor => Cytidylyl molybdenum cofactor. Molybdoenzyme molybdenum cofactor + CTP <=> Cytidylyl molybdenum cofactor + Diphosphate (R11582, EC 2.7.7.76). Catalysed by molybdenum cofactor cytidylyltransferase: AVL56_05985.
Chorismate => 4-Amino-4-deoxychorismate. Chorismate + L-Glutamine <=> 4-Amino-4-deoxychorismate + L-Glutamate (R01716, EC 2.6.1.85). Catalysed by para-aminobenzoate synthetase component II: AVL56_01960; para-aminobenzoate synthetase component I: AVL56_05030.
4-Amino-4-deoxychorismate => 4-Aminobenzoate. 4-Amino-4-deoxychorismate <=> 4-Aminobenzoate + Pyruvate (R05553, EC 4.1.3.38). Catalysed by 4-amino-4-deoxychorismate lyase: AVL56_06865.
Biopterin => Tetrahydrobiopterin. Tetrahydrobiopterin + 2 NADP+ <=> Biopterin + 2 NADPH + 2 H+ (R01812, EC 1.5.1.33). Catalysed by pteridine reductase: AVL56_07495.
Biopterin => 7,8-Dihydrobiopterin. 7,8-Dihydrobiopterin + NADP+ <=> Biopterin + NADPH + H+ (R12644, EC 1.5.1.33). Catalysed by pteridine reductase: AVL56_07495.
THF-polyglutamate <=> THF-polyglutamate. ATP + THF-polyglutamate(n) + L-Glutamate <=> ADP + Orthophosphate + THF-polyglutamate(n+1) (R04241, EC 6.3.2.17). Catalysed by dihydrofolate synthase / folylpolyglutamate synthase: AVL56_12565.

## Modules complete in this genome
Tetrahydrofolate biosynthesis, GTP => THF (M00126)
Molybdenum cofactor biosynthesis, GTP => molybdenum cofactor (M00880)
